Carbohydrate-active enzymes of one genome, by CAZy family (locus or protein name [GenBank protein]).
Glycoside Hydrolases (GH) in 27 proteins; GlycosylTransferases (GT) in 47 proteins; Carbohydrate Esterases (CE) in 7 proteins; Carbohydrate-Binding Modules (CBM) in 8 proteins

GH2
  ACK2IT_05040 [XLW74617.1]
GH3
  ACK2IT_09490 [XLW72668.1]
  ACK2IT_05310 [XLW74665.1]
GH5
  ACK2IT_00770 [XLW72418.1]
  ACK2IT_08450 [XLW72468.1]
GH13
  ACK2IT_01375 (fragment) [XLW73932.1]
  ACK2IT_14770 [XLW73647.1]
  ACK2IT_04160 (TreY) [XLW74450.1]
  ACK2IT_06420 (TreS) [XLW74876.1]
  ACK2IT_06425 [XLW74877.1]
GH23
  ACK2IT_04390 [XLW74496.1]
GH26
  ACK2IT_09160 [XLW72606.1]
GH43
  ACK2IT_09580 [XLW72686.1]
GH65
  ACK2IT_03250 [XLW74285.1]
  ACK2IT_09525 [XLW72675.1]
GH77
  ACK2IT_11765 (MalQ) [XLW73093.1]
GH176
  ACK2IT_07480 [XLW75083.1]
GH184
  ACK2IT_12920 [XLW73304.1]
  ACK2IT_00125 [XLW72302.1]
GHnc
  ACK2IT_00320 [XLW72393.1]
  ACK2IT_13810 (fragment) [XLW73467.1]
  ACK2IT_04395 [XLW74497.1]
GT2
  ACK2IT_01800 [XLW74012.1]
  ACK2IT_04070 [XLW75260.1]
  ACK2IT_11290 [XLW73001.1]
  ACK2IT_05965 [XLW74790.1]
  ACK2IT_03960 (IdI) [XLW74414.1]
  ACK2IT_09150 [XLW72604.1]
  ACK2IT_15605 [XLW73802.1]
  ACK2IT_06265 [XLW74847.1]
  ACK2IT_05955 [XLW74788.1]
  ACK2IT_05935 [XLW74784.1]
  ACK2IT_06235 [XLW74841.1]
  ACK2IT_06230 [XLW74840.1]
  ACK2IT_06825 [XLW74956.1]
  ACK2IT_05940 [XLW74785.1]
  ACK2IT_04025 [XLW74427.1]
GT4
  ACK2IT_13100 [XLW73339.1]
  ACK2IT_05665 [XLW74732.1]
  ACK2IT_10565 [XLW72864.1]
  ACK2IT_06225 [XLW74839.1]
  ACK2IT_01100 [XLW73879.1]
  ACK2IT_04055 [XLW74432.1]
  ACK2IT_15635 (fragment) [XLW73808.1]
  ACK2IT_05460 [XLW74693.1]
  ACK2IT_04290 (MshA) [XLW74476.1]
  ACK2IT_09820 [XLW75289.1]
  ACK2IT_15610 [XLW73803.1]
  ACK2IT_08880 [XLW72551.1]
  ACK2IT_02505 [XLW74142.1]
  ACK2IT_13095 [XLW73338.1]
  ACK2IT_07155 (GlgA) [XLW75021.1]
  ACK2IT_14635 [XLW73623.1]
  ACK2IT_02510 [XLW74143.1]
GT20
  ACK2IT_04380 [XLW74494.1]
GT26
  ACK2IT_02465 [XLW74135.1]
GT28
  ACK2IT_10905 (MurG) [XLW72928.1]
GT35
  ACK2IT_06430 [XLW74878.1]
GT39
  ACK2IT_04890 [XLW74590.1]
GT51
  ACK2IT_09925 [XLW72744.1]
  ACK2IT_15570 [XLW73795.1]
  ACK2IT_02815 [XLW74199.1]
GT87
  ACK2IT_14645 [XLW73625.1]
GT119
  ACK2IT_00955 [XLW73852.1]
  ACK2IT_10910 [XLW72929.1]
GTnc
  ACK2IT_14365 [XLW73572.1]
  ACK2IT_04045 [XLW75259.1]
  ACK2IT_15625 (fragment) [XLW73806.1]
  ACK2IT_15630 [XLW73807.1]
CE4
  ACK2IT_00540 [XLW72427.1]
  ACK2IT_06310 [XLW74855.1]
  ACK2IT_10285 [XLW72810.1]
  ACK2IT_06335 [XLW74859.1]
CE9
  ACK2IT_03085 (NagA) [XLW74253.1]
CE14
  ACK2IT_12945 (MshB) [XLW73309.1]
  ACK2IT_05190 (McA) [XLW75265.1]
CBM48+GH13
  ACK2IT_04165 (TreZ) [XLW74451.1]
  ACK2IT_06435 (GlgX) [XLW74879.1]
  ACK2IT_09950 (GlgX) [XLW72746.1]
  ACK2IT_06415 (GlgB) [XLW74875.1]
CBM50
  ACK2IT_10725 [XLW72892.1]
CBM50+GH23
  ACK2IT_07725 [XLW75132.1]
CBM57
  ACK2IT_08940 [XLW72563.1]
  ACK2IT_08935 [XLW72562.1]

The entry described above is Arsenicicoccus dermatophilus KM18/12.